Organism: Pseudohongiella acticola. Proteins placed by automatic annotation (unreviewed entries).

Member: anhydro-N-acetylmuramic acid kinase (EC 2.7.1.170). Genes: anmK (PHACT_12195, A0A1E8CMY6)
  1,6-anhydro-N-acetyl-beta-muramate + ATP + H2O = N-acetyl-D-muramate 6-phosphate + ADP + H(+) [RHEA:24952]
Member: UDP-N-acetylmuramate L-alanyl-gamma-D-glutamyl-meso-2,6-diaminoheptanedioate ligase (EC 6.3.2.45). Genes: mpl (PHACT_06540, A0A1E8CKP3)
  UDP-N-acetyl-alpha-D-muramate + L-alanyl-gamma-D-glutamyl-meso-2,6-diaminopimelate + ATP = UDP-N-acetyl-alpha-D-muramoyl-L-alanyl-gamma-D-glutamyl-meso-2,6-diaminopimelate + ADP + phosphate + H(+) [RHEA:29563]
Other members. Genes: nagZ (PHACT_12905, A0A1E8CG50)

Pathway: peptidoglycan recycling (cell wall biogenesis) in Pseudohongiella acticola.
